NAD biosynthesis in Cupriavidus necator N-1

Genome GCF_000219215.1 (Betaproteobacteria); 7 of 9 orthologous groups present.

- NadB, Aspartate oxidase (COG0029; EC 1.4.3.16): CNE_RS14590 (WP_013957870.1, 530 aa), CNE_RS25105 (WP_013953099.1, 549 aa), CNE_RS32620 (WP_013959012.1, 487 aa), CNE_RS32750 (WP_013959039.1, 473 aa), CNE_RS37345 (WP_013954237.1, 479 aa)
  L-aspartate + O2 = iminosuccinate + H2O2
- NadA, Quinolinate synthase (COG0379; EC 2.5.1.72): CNE_RS14600 (WP_013957872.1, 384 aa)
  iminosuccinate + dihydroxyacetone phosphate = quinolinate + phosphate + 2 H2O + H(+)
- NadC, Nicotinate-nucleotide pyrophosphorylase (COG0157; EC 2.4.2.19): CNE_RS14595 (WP_013957871.1, 287 aa), CNE_RS20580 (WP_013952207.1, 277 aa), CNE_RS28445 (WP_013953750.1, 286 aa)
  nicotinate beta-D-ribonucleotide + CO2 + diphosphate = quinolinate + 5-phospho-alpha-D-ribose 1-diphosphate + 2 H(+)
- PncB, Nicotinate phosphoribosyltransferase (COG1488; EC 6.3.4.21): CNE_RS12040 (WP_013957389.1, 392 aa)
  5-phospho-alpha-D-ribose 1-diphosphate + nicotinate + ATP + H2O = nicotinate beta-D-ribonucleotide + ADP + phosphate + diphosphate
- NadD, Nicotinate mononucleotide adenylyltransferase (COG1057; EC 2.7.7.18): CNE_RS04185 (WP_013955897.1, 244 aa)
  nicotinate beta-D-ribonucleotide + ATP + H(+) = deamido-NAD(+) + diphosphate
- NadE, NAD+ synthase (COG0171; EC 6.3.1.5): CNE_RS03680 (WP_013955802.1, 682 aa)
  deamido-NAD(+) + NH4(+) + ATP = AMP + diphosphate + NAD(+) + H(+)
- PncC, Nicotinamide mononucleotide deamidase (COG1546; EC 3.5.1.42): CNE_RS15190 (WP_013957981.1, 165 aa)
  beta-nicotinamide D-ribonucleotide + H2O = nicotinate beta-D-ribonucleotide + NH4(+)
Not found in this genome: NadR (COG1056), NadR3 (COG3172)
